Organism: Zoysia japonica ssp. nagirizaki
Source: MapMan bin assignment (PLAZA 5.0)

Genes assigned to this bin (2):
- Zjn_sc00042.1.g00130.1.am.mkhc
- Zjn_sc00116.1.g00420.1.am.mkhc

MapMan bin: Chromatin organisation > post-translational histone modification > histone deacetylation > HD1 histone deacetylase family > class-I histone deacetylase activities > SNL-HDA19 histone deacetylase complex > associated component SAP30
Identifier: 12.3.2.1.1.2.4
Parent bin: Chromatin organisation > post-translational histone modification > histone deacetylation > HD1 histone deacetylase family > class-I histone deacetylase activities > SNL-HDA19 histone deacetylase complex
